Organism: Oryza sativa Japonica Group
Source: MapMan bin assignment (MapMan store resource 541)

Genes assigned to this bin (1):
- LOC9266089 (alpha,alpha-trehalose-phosphate synthase [UDP-forming] 1)

MapMan bin: Carbohydrate metabolism > trehalose metabolism > trehalose-6-phosphate synthase
Identifier: 3.3.1
Parent bin: Carbohydrate metabolism > trehalose metabolism
